Calvin-Benson-Bassham cycle

Organism: Spirodela polyrhiza
Source: SpirodelaCyc enzyme list, placed on PMN pathways by enzyme name (computationally predicted pathway/genome database)

Identifier: CALVIN-PWY
Synonyms: photosynthetic dark reactions; photosynthetic CO2 fixation; reductive pentose phosphate pathway; Calvin cycle; photosynthesis - dark reaction; carbon fixation; Calvin-Benson cycle
Pathway class: Autotrophic CO2 Fixation; Sugar Biosynthesis
Part of: oxygenic photosynthesis
Evidence in the reference record: computational

Summary (from the reference record of this pathway):
General Information: Rubisco (ribulose bisphosphate carboxylase/oxygenase) is a bifunctional enzyme that catalyzes both the carboxylation and oxygenation of D-ribulose-1,5-bisphosphate (RuBP). The carboxylation process is generally known as CO2 fixation (this pathway) whereas the oxygenation process is known as photorespiration (photorespiration). This pathway is the only pathway in plants that can catalyze the net fixation of CO2. Indeed, globally through the action of the metabolic process, three molecules CO2 are combined along with one Pi into a three-carbon sugar phosphate (D-glyceraldehyde 3-phosphate and glycerone phosphate, which interconvert and are also known as triose-P). This cycle occurs in the stroma of the chloroplasts. It is composed of 13 reactions catalyzed by 11 enzymes. The pathway has three distinct phases: (i) one of the major steps of the pathway is the carboxylation of RuBP by Rubisco into two molecules of 3-phospho-D-glycerate; (ii) the reduction of 3-phospho-D-glycerate into triose-P; and (iii) the regeneration of the primary acceptor RuBP. As a result, it takes three turns of the cycle to generate one net molecule of triose-P. This triose-P can have several fates: it can be used (i) to generate more RuBP (five turns of the cycle will generate an additional RuBP molecule if triose-P is reinvested); (ii) to produce starch in the chloroplast (see starch biosynthesis); (iii) to produce sucrose (see PWYQT-4428); or (iv) to be converted into 3-phospho-D-glycerate, thereby generating ATP and reductant [NAD(P)H] (Note: the latter two conversions occur in the cytosol and require triose-P to be exported from the chloroplast via the phosphate translocator in exchange from Pi from the cytosol). The Calvin cycle has many regulatory points of control, some of which are reviewed in. Three factors will be noted here that determine the rate of cycling of the pathway: (i) the rate of utilization of triose-P for the synthesis of carbohydrates and other compounds, (ii) light by way of the electron transport at the level of the redox regulation by the thioredoxin system, the modulation of enzymatic activity by NADPH and ATP, and changes in stromal pH and Mg2+; and (iii) the regulation of Rubisco by CO2 (of which the regulation by CPDQT-10 is an element; see CA1P biosynthesis).

Reactions in order:
1. glycerone phosphate + D-glyceraldehyde 3-phosphate <=> β-D-fructofuranose 1,6-bisphosphate (EC 4.1.2.13; F16ALDOLASE-RXN)
   enzyme: fructose-bisphosphate aldolase, encoded by SPIPO14G0038700, SPIPO0G0009000, SPIPO4G0075500, SPIPO10G0033400, SPIPO6G0009900, SPIPO27G0016700, SPIPO9G0033600, SPIPO17G0014100
   follows step 9
2. β-D-fructofuranose 1,6-bisphosphate + H2O => β-D-fructofuranose 6-phosphate + phosphate (EC 3.1.3.11; F16BDEPHOS-RXN; location: periplasm (sensu Gram-negative Bacteria), cytosol)
   enzyme: fructose-1,6-bisphosphatase, encoded by SPIPO0G0024700, SPIPO4G0110100, SPIPO22G0041900, SPIPO3G0048100, SPIPO9G0039600
3. β-D-fructofuranose 6-phosphate + D-glyceraldehyde 3-phosphate <=> D-erythrose 4-phosphate + D-xylulose 5-phosphate (EC 2.2.1.1; 2TRANSKETO-RXN)
   enzyme: transketolase, encoded by SPIPO1G0088800, SPIPO0G0117900
4. D-xylulose 5-phosphate <=> D-ribulose 5-phosphate (EC 5.1.3.1; RIBULP3EPIM-RXN)
   enzyme: ribulose-phosphate 3-epimerase, encoded by SPIPO25G0001700, SPIPO9G0062700
   follows step 12
5. D-ribulose 5-phosphate + ATP => H+ + D-ribulose-1,5-bisphosphate + ADP (EC 2.7.1.19; PHOSPHORIBULOKINASE-RXN)
   enzyme: phosphoribulokinase, encoded by SPIPO30G0006100
   follows step 13
6. D-ribulose-1,5-bisphosphate + CO2 + H2O => 2 3-phospho-D-glycerate + 2 H+ (EC 4.1.1.39; RIBULOSE-BISPHOSPHATE-CARBOXYLASE-RXN)
   enzyme: ribulose bisphosphate carboxylase, encoded by SPIPO14G0042700, SPIPO10G0010300, SPIPO19G0027700, SPIPO30G0009500, SPIPO0G0168300
7. 3-phospho-D-glycerate + ATP <=> 3-phospho-D-glyceroyl phosphate + ADP (EC 2.7.2.3; PHOSGLYPHOS-RXN)
   enzyme: phosphoglycerate kinase, encoded by SPIPO13G0052100, SPIPO13G0052200, SPIPO1G0026300
8. 3-phospho-D-glyceroyl phosphate + NADPH + H+ => D-glyceraldehyde 3-phosphate + phosphate + NADP+ (EC 1.2.1.13; 1.2.1.13-RXN)
   enzyme: glyceraldehyde-3-phosphate dehydrogenase, encoded by SPIPO4G0029300, SPIPO0G0086000, SPIPO20G0003600, SPIPO4G0028200, SPIPO13G0053800, SPIPO1G0054300, SPIPO7G0066600
9. D-glyceraldehyde 3-phosphate <=> glycerone phosphate (EC 5.3.1.1; TRIOSEPISOMERIZATION-RXN)
   enzyme: triose-phosphate isomerase, encoded by SPIPO22G0037600, SPIPO11G0043100
10. D-sedoheptulose 1,7-bisphosphate <=> glycerone phosphate + D-erythrose 4-phosphate (EC 4.1.2.13; SEDOBISALDOL-RXN)
   no enzyme is linked to this step in the database
11. H2O + D-sedoheptulose 1,7-bisphosphate => D-sedoheptulose 7-phosphate + phosphate (EC 3.1.3.37; SEDOHEPTULOSE-BISPHOSPHATASE-RXN)
   enzyme: sedoheptulose bisphosphatase, encoded by SPIPO23G0006200
12. D-sedoheptulose 7-phosphate + D-glyceraldehyde 3-phosphate <=> D-ribose 5-phosphate + D-xylulose 5-phosphate (EC 2.2.1.1; 1TRANSKETO-RXN)
   enzyme: transketolase, encoded by SPIPO1G0088800, SPIPO0G0117900
13. D-ribose 5-phosphate <=> D-ribulose 5-phosphate (EC 5.3.1.6; RIB5PISOM-RXN)
   enzyme: ribose-5-phosphate isomerase, encoded by SPIPO32G0005900, SPIPO3G0090700

Genes (38): SPIPO14G0038700, SPIPO0G0009000, SPIPO4G0075500, SPIPO10G0033400, SPIPO6G0009900, SPIPO27G0016700, SPIPO9G0033600, SPIPO17G0014100, SPIPO0G0024700, SPIPO4G0110100, SPIPO22G0041900, SPIPO3G0048100, SPIPO9G0039600, SPIPO1G0088800, SPIPO0G0117900, SPIPO25G0001700, SPIPO9G0062700, SPIPO30G0006100, SPIPO14G0042700, SPIPO10G0010300, SPIPO19G0027700, SPIPO30G0009500, SPIPO0G0168300, SPIPO13G0052100, SPIPO13G0052200, SPIPO1G0026300, SPIPO4G0029300, SPIPO0G0086000, SPIPO20G0003600, SPIPO4G0028200, SPIPO13G0053800, SPIPO1G0054300, SPIPO7G0066600, SPIPO22G0037600, SPIPO11G0043100, SPIPO23G0006200, SPIPO32G0005900, SPIPO3G0090700
